Organism: Pectobacterium parmentieri. Proteins placed by automatic annotation (unreviewed entries).

Member. Genes: norW (W5S_0913, A0A0H3HYW2)
  2 reduced [nitric oxide reductase rubredoxin domain] + NAD(+) + H(+) = 2 oxidized [nitric oxide reductase rubredoxin domain] + NADH [RHEA:42960]
Other members. Genes: norR (W5S_0915, A0A0H3I0W6), norV (W5S_0914, A0A0H3I341)

Pathway: nitric oxide reduction (nitrogen metabolism) in Pectobacterium parmentieri.
